Organism: Desulfitobacterium hafniense DCB-2. Proteins placed by automatic annotation (unreviewed entries).

Sub-pathway: 7,8-dihydroneopterin triphosphate from GTP
Step 1 of 1: GTP cyclohydrolase I (EC 3.5.4.16). Genes: folE (Dhaf_0553, B8FUX4), folE (Dhaf_2980, B8FYT0)
  GTP + H2O = 7,8-dihydroneopterin 3'-triphosphate + formate + H(+) [RHEA:17473]

Pathway: 7,8-dihydroneopterin triphosphate biosynthesis (cofactor biosynthesis) in Desulfitobacterium hafniense DCB-2.
